Carbohydrate metabolism > nucleotide sugar biosynthesis > nucleotide rhamnose biosynthesis > UDP-L-rhamnose synthase (RHM)
Prasinoderma coloniale, MapMan bin assignment (PLAZA 5.0)

Identifier: 3.13.6.1
Parent bin: Carbohydrate metabolism > nucleotide sugar biosynthesis > nucleotide rhamnose biosynthesis

Genes assigned to this bin (2):
- PRCOL_00005699
- PRCOL_00002895
